Amino acid metabolism > biosynthesis > glutamate family > arginine and ornithine transporter
Brassica rapa, MapMan bin assignment (PLAZA 5.0)

Identifier: 4.1.1.3
Parent bin: Amino acid metabolism > biosynthesis > glutamate family

Genes assigned to this bin (1):
- BraA04t18107Z
